Polyketide sugar unit biosynthesis - Planococcus maritimus
KEGG pathway pmat00523
Organism: Planococcus maritimus (Prokaryotes > Bacteria > Bacilli > Planococcus)
Projected from a reference pathway through KEGG orthologs, so not all of it need apply to this organism.
Only part of this genome's gene assignments is listed here.
Class: Metabolism > Metabolism of terpenoids and polyketides

Reactions
dTDP-glucose => dTDP-4-oxo-6-deoxy-D-glucose. dTDP-glucose <=> dTDP-4-oxo-6-deoxy-D-glucose + H2O (R06513, EC 4.2.1.46). Catalysed by dTDP-glucose 4,6-dehydratase: BBI11_13160.
